Glycine biosynthesis in Ruminococcus champanellensis 18P13 = JCM 17042

Class: Amino-acid biosynthesis. Proteins placed by automatic annotation (unreviewed entries).

Sub-pathway: glycine from L-serine
Step 1 of 1: glycine hydroxymethyltransferase (EC 2.1.2.1). Genes: glyA (RUM_00310, D4L9L4)
  (6R)-5,10-methylene-5,6,7,8-tetrahydrofolate + glycine + H2O = (6S)-5,6,7,8-tetrahydrofolate + L-serine [RHEA:15481]
